THOC6: predicted functional interactions
Reactome functional interaction network. Organism: Homo sapiens.

THOC6 has a predicted functional interaction (classifier score) with EFTUD2 (0.89), HNRNPA0 (0.91), SNRPA (0.89), SNRPB (0.89), ZNF326 (0.89).